Protein modification > phosphorylation > protein kinase (CDC7)
Vanilla planifolia, MapMan bin assignment (PLAZA 5.0)

Identifier: 18.4.10
Parent bin: Protein modification > phosphorylation

Genes assigned to this bin (1):
- HPP92_025687
